A KEGG organism pathway
Organism: Manis javanica (Malayan pangolin) (Eukaryotes > Animals > Mammals > Pholidota)
The steps and any description are KEGG's general ones. This genome's genes are matched to them by orthology.

Genes
GET3 (108399661): ATPase GET3 [K01551; EC 7.3.2.7, 7.3.-.-]
SRP14 (108401647): signal recognition particle subunit SRP14 [K03104]
SRP19 (108408649): signal recognition particle subunit SRP19 [K03105]
SRP54 (108391323): signal recognition particle 54 kDa protein [K03106; EC 3.6.5.4]
SRP68 (108406025): signal recognition particle subunit SRP68 [K03107]
SRP72 (108395833): signal recognition particle subunit SRP72 [K03108]
SRP9 (108409152): signal recognition particle subunit SRP9 [K03109]
OXA1L (108387421): mitochondrial inner membrane protein OXA1L [K03217]
SEC61G (108400583): protein transport protein Sec61 subunit gamma [K07342]
SEC61B (108394150): protein transport protein Sec61 subunit beta [K09481]
HSPA5 (108398314): endoplasmic reticulum chaperone BiP [K09490; EC 5.6.1.10]
SEC63 (108389431): LOW QUALITY PROTEIN: translocation protein SEC63 homolog [K09540]
IMMP1L (108399282): mitochondrial inner membrane protease subunit 1 [K09647; EC 3.4.21.-]
SEC61A1 (108394206): protein transport protein SEC61 subunit alpha [K10956]
SEC61A2 (108395810): protein transport protein Sec61 subunit alpha isoform X1 [K10956]
SEC62 (108405782): translocation protein SEC62 [K12275]
SPCS1 (108408459): signal peptidase complex subunit 1 [K12946; EC 3.4.-.-]
SPCS2 (108404258): signal peptidase complex subunit 2 [K12947; EC 3.4.-.-]
SPCS3 (108402805): signal peptidase complex subunit 3 [K12948; EC 3.4.-.-]
SEC11A (108391230): signal peptidase complex catalytic subunit SEC11A isoform X1 [K13280; EC 3.4.21.89]
SEC11C (108398294): signal peptidase complex catalytic subunit SEC11C [K13280; EC 3.4.21.89]
SRPRA (108398918): signal recognition particle receptor subunit alpha [K13431]
SGTA (108393266): small glutamine-rich tetratricopeptide repeat-containing protein alpha [K16365]
118966844: small glutamine-rich tetratricopeptide repeat-containing protein alpha [K16365]
GET1 (108407848): guided entry of tail-anchored proteins factor 1 isoform X1 [K22384]
GET4 (108394670): Golgi to ER traffic protein 4 homolog isoform X1 [K23387]
UBL4A (108400826): ubiquitin-like protein 4A [K23388]
BAG6 (108397873): large proline-rich protein BAG6 isoform X1 [K23390]
ELMO3 (108390348): SRP-independent targeting protein 2 [K27164]

Name of this pathway: Protein export - Manis javanica (Malayan pangolin)
KEGG pathway mjv03060
Class: Genetic Information Processing > Folding, sorting and degradation

The protein export is the active transport of proteins from the cytoplasm to the exterior of the cell, or to the periplasmic compartment in Gram-negative bacteria. The sec dependent pathway is the general protein export system that transports newly synthesized proteins into or across the cell membrane. The translocation channel is formed from a conserved trimeric membrane protein complex, called the Sec61/SecY complex. The twin-arginine translocation (Tat) pathway is another protein transport system that transports folded proteins in bacteria, archaea, and chloroplasts. Many Tat systems comprise three functionally different membrane proteins, TatA, TatB, and TatC, but TatA and TatE seem to have overlapping functions, with TatA having by far the more important role.
